L-leucine biosynthesis in Riemerella anatipestifer ATCC 11845 = DSM 15868

Class: Amino-acid biosynthesis. Proteins placed by automatic annotation (unreviewed entries).

Sub-pathway: L-leucine from 3-methyl-2-oxobutanoate
Step 4 of 4: branched-chain-amino-acid transaminase (EC 2.6.1.42). Genes: RA0C_2004 (E4TDK4)
  L-isoleucine + 2-oxoglutarate = (S)-3-methyl-2-oxopentanoate + L-glutamate [RHEA:24801]
  L-valine + 2-oxoglutarate = 3-methyl-2-oxobutanoate + L-glutamate [RHEA:24813]
  L-leucine + 2-oxoglutarate = 4-methyl-2-oxopentanoate + L-glutamate [RHEA:18321]
